Organism: Geospiza fortis. Proteins placed by automatic annotation (unreviewed entries).

Sub-pathway: glutaryl-CoA from L-lysine
Step 1 of 6: saccharopine dehydrogenase (NADP(+), L-lysine-forming) (EC 1.5.1.8); saccharopine dehydrogenase (NAD(+), L-glutamate-forming) (EC 1.5.1.9). Genes: AASS (A0A6I9HI81)
  L-saccharopine + NADP(+) + H2O = L-lysine + 2-oxoglutarate + NADPH + H(+) [RHEA:19373]
  L-saccharopine + NAD(+) + H2O = (S)-2-amino-6-oxohexanoate + L-glutamate + NADH + H(+) [RHEA:24520]

Not placed at a step:
Other members. Genes: DLST (A0A8N5F0J5)

Pathway: L-lysine degradation via saccharopine pathway (amino-acid degradation) in Geospiza fortis.
